Phytoene biosynthesis in Labedella phragmitis

Class: Carotenoid biosynthesis. Proteins placed by automatic annotation (unreviewed entries).

Other members. Genes: ELQ90_03440 (A0A444PYM8)
